EMBL GEMs Salinicoccus albus DSM 19776 YIM Y21: Methylglyoxal Metabolism
Organism: Salinicoccus albus DSM 19776 YIM Y21
4 reactions and 5 genes.
The model file names no subsystems; reactions are grouped by the subsystem or pathway that their identifiers have in BiGG, VMH, KEGG or MetaCyc, so a group may be only a fragment of its pathway.

1. Hydroxyacylglutathione hydrolase (GLYOX), EC 3.1.2.6
   H2O + (R)-S-Lactoylglutathione → Reduced glutathione + H+ + D-Lactate  (cytosol)
   Genes: WP_020006914.1

2. Methylglyoxal synthase (MGSA), EC 4.2.3.3
   Dihydroxyacetone phosphate → Methylglyoxal + Phosphate  (cytosol)
   Genes: WP_020008044.1 or WP_020008328.1 (can also be spontaneous)

3. Aldose reductase (methylglyoxal) (ALR2), EC 1.1.1.-
   H+ + Methylglyoxal + NADPH → Acetol + NADP+  (cytosol)
   Genes: WP_020006933.1

4. D-Lactaldehyde:NAD+ 1-oxidoreductase (LALDO2x), EC 1.1.1.79
   H+ + Methylglyoxal + NADH → D-Lactaldehyde + NAD+  (cytosol)
   Genes: WP_020007893.1